A KEGG organism pathway
Organism: Clostridium bornimense (Prokaryotes > Bacteria > Clostridia > Clostridium)
The steps and any description are KEGG's general ones. This genome's genes are matched to them by orthology.

## Reactions
* (3S)-3-Hydroxyadipyl-CoA => 3-Oxoadipyl-CoA. (3S)-3-Hydroxyadipyl-CoA + NAD+ <=> 3-Oxoadipyl-CoA + NADH + H+ (R06941, EC 1.1.1.157). Catalysed by 3-hydroxybutyryl-CoA dehydrogenase: hbd (CM240_1174).
* Phenylpyruvate <=> L-Phenylalanine. L-Phenylalanine + 2-Oxoglutarate <=> Phenylpyruvate + L-Glutamate (R00694, EC 2.6.1.1, 2.6.1.9). Catalysed by aspartate aminotransferase: aspB (CM240_1688); histidinol-phosphate aminotransferase: hisC1 (CM240_0484), hisC3 (CM240_1823); aspartate aminotransferase: CM240_0481.
* L-Phenylalanine => N-Acetyl-L-phenylalanine. Acetyl-CoA + L-Phenylalanine <=> CoA + N-Acetyl-L-phenylalanine (R00693, EC 2.3.1.53). Catalysed by L-phenylalanine/L-methionine N-acetyltransferase: CM240_3362.

Name of this pathway: Phenylalanine metabolism - Clostridium bornimense
KEGG pathway clt00360
Class: Metabolism > Amino acid metabolism
